Carbohydrate-active enzymes of one genome, by CAZy family (locus or protein name [GenBank protein]).
Glycoside Hydrolases (GH) in 2 proteins; GlycosylTransferases (GT) in 39 proteins; Carbohydrate Esterases (CE) in 1 proteins; Carbohydrate-Binding Modules (CBM) in 1 proteins

GH23 (1): DCO59_00930 [AXY16009.1]
GH23+CBM50 (1): DCO59_01395 [AXY16015.1]
GT2 (13): DCO59_00665 [AXY14041.1]; DCO59_02570 [AXY14366.1]; DCO59_01135 [AXY14126.1]; DCO59_07295 [AXY15139.1]; DCO59_03895 (fragment) [AXY14573.1]; DCO59_04340 [AXY14640.1]; DCO59_03880 (fragment) [AXY14571.1]; DCO59_06550 [AXY15013.1]; DCO59_09130 [AXY15456.1]; DCO59_03900 [AXY14574.1]; DCO59_12215 [AXY15949.1]; DCO59_06855 [AXY15063.1]; DCO59_12030 [AXY15920.1]
GT4 (3): DCO59_04050 [AXY14596.1]; DCO59_08785 [AXY15400.1]; DCO59_03990 (fragment) [AXY16079.1]
GT8 (4): DCO59_01255 [AXY14149.1]; DCO59_08860 [AXY15412.1]; DCO59_11495 [AXY15834.1]; DCO59_12020 [AXY15918.1]
GT9 (1): DCO59_04970 (WaaC) [AXY14734.1]
GT10 (4): DCO59_01475 (fragment) [AXY14186.1]; DCO59_11715 [AXY16234.1]; DCO59_06845 [AXY16137.1]; DCO59_08495 [AXY15352.1]
GT11 (5): DCO59_02560 [AXY14364.1]; DCO59_02300 [AXY14320.1]; DCO59_00185 (fragment) [AXY13960.1]; DCO59_02045 (fragment) [AXY14281.1]; DCO59_00190 (fragment) [AXY13961.1]
GT19 (1): DCO59_10160 (LpxB) [AXY15611.1]
GT25 (2): DCO59_06585 [AXY15016.1]; DCO59_04620 [AXY14680.1]
GT30 (1): DCO59_09200 [AXY15465.1]
GT42 (2): DCO59_01555 [AXY14198.1]; DCO59_09135 [AXY15457.1]
GT51 (1): DCO59_08525 [AXY15358.1]
GT82 (1): DCO59_08020 [AXY15267.1]
GTnc (1): DCO59_03035 [AXY14440.1]
CE11 (1): DCO59_00175 [AXY13958.1]

The entry described above is Helicobacter saguini 15-1416 (F2).